L-Threonine Degradation to Methylglyoxal (SMP0489832)

Organism: Dialister invisus DSM 15470
Category: Metabolite Pathway / Metabolic
Propagated by homology from SMP0002118

Description:
L-threonine is degrade into methylglyoxal (pyruvaldehyde) by first reacting with a NDA dependent threonine dehydrogenase resulting in the release of a hydrogen ion, an NADH and a 2-amino-3-oxobutanoate. The latter compound reacts spontaneously with a hydrogen ion resulting in the release of a carbon dioxide and a aminoacetone. The aminoacetone in turn reacts with an oxygen and a water molecule through an aminoacetone oxidase resulting in the release of a hydrogen peroxide, ammonium and a methylglyoxal which can then be incorporated in the methylglyoxal degradation pathways.

Genes in the diagram:
GCWU000321_01843, GCWU000321_00919

Compounds and other labels in the diagram:
Aminoacetone; Ammonium; Carbon dioxide; Copper; Hydrogen Ion; Hydrogen peroxide; L-2-Amino-3-oxobutanoic acid; L-Threonine; NAD; NADH; NAD  H+; Oxygen; Protein; Pyruvaldehyde; Topaquinone; Water; Zinc (II) ion

Reactions among these elements:
1. L-2-Amino-3-oxobutanoic acid + Hydrogen Ion => Carbon dioxide + Aminoacetone